Organism: Aquilegia oxysepala
Source: MapMan bin assignment (PLAZA 5.0)

Genes assigned to this bin (1):
- Aqoxy5G00309

MapMan bin: RNA biosynthesis > RNA polymerase II-dependent transcription > transcription co-activation > MEDIATOR complex > middle module > component MED9
Identifier: 15.3.4.4.2.3
Parent bin: RNA biosynthesis > RNA polymerase II-dependent transcription > transcription co-activation > MEDIATOR complex > middle module
